RUNX1 regulates transcription of genes involved in BCR signaling

Organism: Danio rerio
Source: Reactome R-DRE-8939245; GO: regulation of B cell receptor signaling pathway (GO:0050855)

Inferred computationally, by protein orthology, from the curated human pathway; names of forms and residue numbers follow that pathway's proteins.

Part of: Transcriptional regulation by RUNX1

PMID: 10455134, 14970218

Steps:

Step 1: RUNX1 binds ELF2
Reaction: RUNX1:CBFB + elf2b -> RUNX1:CBFB:ELF2
Location: nucleoplasm
Where:
  RUNX1:CBFB = complex of CBFB, RUNX1
  RUNX1:CBFB:ELF2 = complex of RUNX1:CBFB, elf2b
PMID: 14970218
Follows, from another pathway: CBFB binds RUNX1 (in Regulation of RUNX1 Expression and Activity)

Members (3): cbfb, elf2b, runx1